Gene set: KEGG_STROMAL_MEMBRANE-ASSOCIATED_PROTEIN
Species: Populus trichocarpa
Database: PlantGSEA
Description: stromal membrane-associated protein

Genes (2):
Potri.001G406300, Potri.011G127000
